Phenylacetate degradation in Streptomyces variegatus

Class: Aromatic compound metabolism. Proteins placed by automatic annotation (unreviewed entries).

Member: phenylacetate--CoA ligase (EC 6.2.1.30). Genes: UK15_29490 (A0A0M2GKM5)
  2-phenylacetate + ATP + CoA = phenylacetyl-CoA + AMP + diphosphate [RHEA:20956]
